Pathway: Phenylalanine, tyrosine and tryptophan biosynthesis - Candidatus Brevifilum fermentans
KEGG pathway abat00400
Organism: Candidatus Brevifilum fermentans (Prokaryotes > Bacteria > Chloroflexota > Brevifilum)
Genes are placed on KEGG's reference pathway by orthology. The organism may not use every step.
Only part of this genome's gene assignments is listed here.
Class: Metabolism > Amino acid metabolism

## Reactions
  Indoleglycerol phosphate <=> L-Tryptophan. L-Serine + Indoleglycerol phosphate <=> L-Tryptophan + D-Glyceraldehyde 3-phosphate + H2O (R02722, EC 4.2.1.20). Catalysed by tryptophan synthase beta chain: trpB (CFX1CAM_0715).
  Indoleglycerol phosphate <=> Indole. Indoleglycerol phosphate <=> Indole + D-Glyceraldehyde 3-phosphate (R02340, EC 4.2.1.20). Catalysed by tryptophan synthase beta chain: trpB.
  Indole => L-Tryptophan. L-Serine + Indole <=> L-Tryptophan + H2O (R00674, EC 4.2.1.20). Catalysed by tryptophan synthase beta chain: trpB.
